A KEGG organism pathway
Organism: Macrococcus equipercicus (Prokaryotes > Bacteria > Bacilli > Macrococcus)
Projected from a reference pathway through KEGG orthologs, so not all of it need apply to this organism.
Only part of this genome's gene assignments is listed here.

Genes
  rplA (KFV11_10780): large subunit ribosomal protein L1 [K02863]
  KFV11_10775: 50S ribosomal protein L10 [K02864]
  rplK (KFV11_10785): large subunit ribosomal protein L11 [K02867]
  rplN (KFV11_01210): large subunit ribosomal protein L14 [K02874]
  rplO (KFV11_01255): large subunit ribosomal protein L15 [K02876]
  rplP (KFV11_01195): large subunit ribosomal protein L16 [K02878]
  rplQ (KFV11_01295): large subunit ribosomal protein L17 [K02879]
  rplR (KFV11_01240): large subunit ribosomal protein L18 [K02881]
  rplT (KFV11_07585): large subunit ribosomal protein L20 [K02887]
  rplU (KFV11_07230): large subunit ribosomal protein L21 [K02888]
  rplV (KFV11_01185): large subunit ribosomal protein L22 [K02890]
  rplW (KFV11_01170): large subunit ribosomal protein L23 [K02892]
  rplX (KFV11_01215): large subunit ribosomal protein L24 [K02895]
  KFV11_11085: 50S ribosomal protein L25/general stress protein Ctc [K02897]
  rpmA (KFV11_07220): large subunit ribosomal protein L27 [K02899]
  rpmB (KFV11_04515): large subunit ribosomal protein L28 [K02902]
  rpmC (KFV11_01200): large subunit ribosomal protein L29 [K02904]
  rplC (KFV11_01160): large subunit ribosomal protein L3 [K02906]
  rpmD (KFV11_01250): large subunit ribosomal protein L30 [K02907]
  rpmF (KFV11_04200): large subunit ribosomal protein L32 [K02911]
  rpmG (KFV11_00535): large subunit ribosomal protein L33 [K02913]
  rpmG (KFV11_06620): large subunit ribosomal protein L33 [K02913]
  rpmG (KFV11_10800): large subunit ribosomal protein L33 [K02913]
  rpmH (KFV11_11435): large subunit ribosomal protein L34 [K02914]
  rpmI (KFV11_07590): large subunit ribosomal protein L35 [K02916]
  rpmJ (KFV11_01275): large subunit ribosomal protein L36 [K02919]
  rplD (KFV11_01165): large subunit ribosomal protein L4 [K02926]
  rplE (KFV11_01220): large subunit ribosomal protein L5 [K02931]
  rplL (KFV11_10770): large subunit ribosomal protein L7/L12 [K02935]
  rplI (KFV11_00080): large subunit ribosomal protein L9 [K02939]
  rpsA (KFV11_06210): small subunit ribosomal protein S1 [K02945]
  rpsK (KFV11_01285): small subunit ribosomal protein S11 [K02948]
  rpsL (KFV11_10745): small subunit ribosomal protein S12 [K02950]
  rpsM (KFV11_01280): small subunit ribosomal protein S13 [K02952]
  rpsN (KFV11_01225): small subunit ribosomal protein S14 [K02954]
  rpsN (KFV11_05495): small subunit ribosomal protein S14 [K02954]
  rpsO (KFV11_04880): small subunit ribosomal protein S15 [K02956]
  rpsP (KFV11_04665): small subunit ribosomal protein S16 [K02959]
  rpsQ (KFV11_01205): small subunit ribosomal protein S17 [K02961]
  rpsR (KFV11_11360): small subunit ribosomal protein S18 [K02963]
  rpsS (KFV11_01180): small subunit ribosomal protein S19 [K02965]
  rpsB (KFV11_04765): small subunit ribosomal protein S2 [K02967]
  rpsT (KFV11_06840): small subunit ribosomal protein S20 [K02968]
  rpsU (KFV11_06790): small subunit ribosomal protein S21 [K02970]
  rpsC (KFV11_01190): small subunit ribosomal protein S3 [K02982]
  rpsD (KFV11_07875): small subunit ribosomal protein S4 [K02986]
  rpsE (KFV11_01245): small subunit ribosomal protein S5 [K02988]
  KFV11_11370: 30S ribosomal protein S6 [K02990]
  rpsG (KFV11_10740): small subunit ribosomal protein S7 [K02992]
  rpsH (KFV11_01230): small subunit ribosomal protein S8 [K02994]
  rpsI (KFV11_01325): small subunit ribosomal protein S9 [K02996]

Name of this pathway: Ribosome - Macrococcus equipercicus
KEGG pathway mequ03010
Class: Genetic Information Processing > Translation
